Organism: Sorghum bicolor
Source: MapMan bin assignment (PLAZA 5.0)

Factor (3):
LOC8065620, LOC8078766, LOC8065621

Factor (1):
- LOC8058405 (U3 small nucleolar RNA-associated protein 21 homolog)

Factor (1):
- LOC8085468 (WD repeat-containing protein 3)

Factor (1):
- LOC8071089 (transducin beta-like protein 3)

Factor (1):
- LOC8082990 (periodic tryptophan protein 2 homolog)

Factor (1):
- LOC8054505 (U3 small nucleolar RNA-associated protein 6 homolog)

MapMan bin: Protein biosynthesis > ribosome biogenesis > small ribosomal subunit (SSU) > SSU processome > pre-40S ribosomal subunit nuclear assembly > UtpB module
Identifier: 17.1.3.2.1.3
Parent bin: Protein biosynthesis > ribosome biogenesis > small ribosomal subunit (SSU) > SSU processome > pre-40S ribosomal subunit nuclear assembly
Child terms with annotated genes: Protein biosynthesis > ribosome biogenesis > small ribosomal subunit (SSU) > SSU processome > pre-40S ribosomal subunit nuclear assembly > UtpB module > assembly factor (UTP18) (3); Protein biosynthesis > ribosome biogenesis > small ribosomal subunit (SSU) > SSU processome > pre-40S ribosomal subunit nuclear assembly > UtpB module > assembly factor (UTP21) (1); Protein biosynthesis > ribosome biogenesis > small ribosomal subunit (SSU) > SSU processome > pre-40S ribosomal subunit nuclear assembly > UtpB module > assembly factor (UTP12) (1); Protein biosynthesis > ribosome biogenesis > small ribosomal subunit (SSU) > SSU processome > pre-40S ribosomal subunit nuclear assembly > UtpB module > assembly factor (TOZ) (1); Protein biosynthesis > ribosome biogenesis > small ribosomal subunit (SSU) > SSU processome > pre-40S ribosomal subunit nuclear assembly > UtpB module > assembly factor (PWP2/UTP1) (1); Protein biosynthesis > ribosome biogenesis > small ribosomal subunit (SSU) > SSU processome > pre-40S ribosomal subunit nuclear assembly > UtpB module > assembly factor (UTP6) (1)
